3',5'-cyclic AMP degradation in Eulacestoma nigropectus

Class: Purine metabolism. Proteins placed by automatic annotation (unreviewed entries).

Sub-pathway: AMP from 3',5'-cyclic AMP
Step 1 of 1: 3',5'-cyclic-AMP phosphodiesterase (EC 3.1.4.53). Genes: Pde4b (EULNIG_R08666, A0A7K8D3Z3), Pde8b (EULNIG_R05974, A0A7K8D6Y1)
  3',5'-cyclic AMP + H2O = AMP + H(+) [RHEA:25277]
